One subsystem of AGORA2 Odoribacter laneus YIT 12061, a genome-scale metabolic model of Odoribacter laneus YIT 12061, version 2.01: 4 reactions and 3 genes.
Reactions are grouped by the subsystem they have in other AGORA2 strains.

- 4-Aminobutanal + H2O + NAD+ → 4-Aminobutanoate + 2 H+ + NADH in the cytoplasm. Aminobutyraldehyde Dehydrogenase (EC 1.2.1.-, 1.2.1.19, 1.2.1.3), encoded by g.27487.CDS.362 or g.27487.CDS.2189. Rhea 19108; KEGG R02549; MetaNetX MNXR95191.
- 4-Aminobutanal + H2O + NADP+ ⇌ 4-Aminobutanoate + 2 H+ + NADPH in the cytoplasm. 4-Aminobutyraldehyde:nad[c]+ oxidoreductase (EC 1.2.1.3), encoded by g.27487.CDS.362. MetaNetX MNXR14923.
- L-aspartate + H+ → beta-alanine + CO2 in the cytoplasm. Aspartate 1-Decarboxylase (EC 4.1.1.11, 4.1.1.15), encoded by 742817.3.2604.peg. Rhea 19500; KEGG R00489; MetaNetX MNXR96077.
- beta-Aminopropion aldehyde + H2O + NAD+ → beta-alanine + 2 H+ + NADH in the cytoplasm. Beta-Aminopropion Aldehyde:NAD+ Oxidoreductase, encoded by g.27487.CDS.362. MetaNetX MNXR95891.

Genes: g.27487.CDS.362, g.27487.CDS.2189, 742817.3.2604.peg

Subsystem: Beta-alanine metabolism